Organism: Mus musculus
Source: Rat Genome Database disease ontology annotations
Evidence codes: ISO sequence orthology

Genes annotated directly (1):
- Scarf2 (scavenger receptor class F, member 2): ISO from CTD; ISO from OMIM; ISO from ClinVar PMID:25741868

Disease: Van den Ende-Gupta syndrome
A syndrome characterized by severe contractual arachnodactyly, distinctive facial features, blepharophimosis, and absence of neurological involvement that has material basis in homozygous or compound heterozygous mutation in the SCARF2 gene on chromosome 22q11.21.
Identifier: DOID:0111699
Synonyms: blepharophimosis, arachnodactyly, and congenital contractures; Marden Walker Like Syndrome; Marden-Walker-like syndrome without psychmotor retardation; Marden Walker like syndrome without psychomotor retardation; SCARF2-RELATED CONDITION; VDEGS
Parent terms: is a autosomal recessive disease; is a blepharophimosis; is a syndrome; is a Arachnodactyly; is a Contracture; is a Multiple Abnormalities
